Organism: Triticum dicoccoides
Source: MapMan bin assignment (PLAZA 5.0)

Genes assigned to this bin (2):
- LOC119359711 (uncharacterized LOC119359711)
- LOC119364928 (uncharacterized LOC119364928)

MapMan bin: DNA damage response > DNA damage sensing and signalling > DNA damage checkpoint activation > 9-1-1 DNA damage sensor complex > component HUS1
Identifier: 14.1.3.2.3
Parent bin: DNA damage response > DNA damage sensing and signalling > DNA damage checkpoint activation > 9-1-1 DNA damage sensor complex
